MapMan bin: Protein modification > phosphorylation > protein kinase (CDC7)
Species: Calamus simplicifolius
Database: MapMan bin assignment (PLAZA 5.0)
Identifier: 18.4.10
Parent bin: Protein modification > phosphorylation

Genes assigned to this bin (1):
- CALSI_Maker00050009
